# Nonribosomal peptide structures - Achromobacter mucicolens
KEGG pathway amui01054
Organism: Achromobacter mucicolens (Prokaryotes > Bacteria > Betaproteobacteria > Achromobacter)
Projected from a reference pathway through KEGG orthologs, so not all of it need apply to this organism.
Only part of this genome's gene assignments is listed here.
Class: Metabolism > Metabolism of terpenoids and polyketides

[Genes]
PE062_06335: amino acid racemase [K01779; EC 5.1.1.13]
PE062_09395: amino acid racemase [K01779; EC 5.1.1.13]
